Organism: Lachancea fermentati. Proteins placed by automatic annotation (unreviewed entries).

Sub-pathway: XMP from IMP
Step 1 of 1: IMP dehydrogenase (EC 1.1.1.205). Genes: LAFE_0A02454G (A0A1G4M6D9)
  IMP + NAD(+) + H2O = XMP + NADH + H(+) [RHEA:11708]

Pathway: XMP biosynthesis via de novo pathway (purine metabolism) in Lachancea fermentati.
